L-methionine biosynthesis via salvage pathway in Sciurus vulgaris

Class: Amino-acid biosynthesis. Proteins placed by automatic annotation (unreviewed entries).

Sub-pathway: S-methyl-5-thio-alpha-D-ribose 1-phosphate from S-methyl-5'-thioadenosine (phosphorylase route)
Step 1 of 1: S-methyl-5'-thioadenosine phosphorylase (EC 2.4.2.28). Genes: MTAP (A0A8D2DTR9)
  S-methyl-5'-thioadenosine + phosphate = 5-(methylsulfanyl)-alpha-D-ribose 1-phosphate + adenine [RHEA:11852]

Sub-pathway: L-methionine from S-methyl-5-thio-alpha-D-ribose 1-phosphate
Step 1 of 6: S-methyl-5-thioribose-1-phosphate isomerase (EC 5.3.1.23). Genes: MRI1 (A0A8D2E1J3)
  5-(methylsulfanyl)-alpha-D-ribose 1-phosphate = 5-(methylsulfanyl)-D-ribulose 1-phosphate [RHEA:19989]
Step 2 of 6: methylthioribulose 1-phosphate dehydratase (EC 4.2.1.109). Genes: APIP (A0A8D2DR37)
  5-(methylsulfanyl)-D-ribulose 1-phosphate = 5-methylsulfanyl-2,3-dioxopentyl phosphate + H2O [RHEA:15549]
Step 3 of 6: acireductone synthase (EC 3.1.3.77). Genes: ENOPH1 (A0A8D2DLR4)
  5-methylsulfanyl-2,3-dioxopentyl phosphate + H2O = 1,2-dihydroxy-5-(methylsulfanyl)pent-1-en-3-one + phosphate [RHEA:21700]
Step 5 of 6: acireductone dioxygenase (Ni(2+)-requiring) (EC 1.13.11.53); acireductone dioxygenase (Fe(2+)-requiring) (EC 1.13.11.54). Genes: ADI1 (A0A8D2DR74)
  1,2-dihydroxy-5-(methylsulfanyl)pent-1-en-3-one + O2 = 3-(methylsulfanyl)propanoate + CO + formate + 2 H(+) [RHEA:14161]
  1,2-dihydroxy-5-(methylsulfanyl)pent-1-en-3-one + O2 = 4-methylsulfanyl-2-oxobutanoate + formate + 2 H(+) [RHEA:24504]
